Oxalate degradation in Pseudoduganella aquatica

Class: Metabolic intermediate degradation. Proteins placed by automatic annotation (unreviewed entries).

Sub-pathway: CO(2) and formate from oxalate
Step 1 of 2: formyl-CoA transferase (EC 2.8.3.16). Genes: frc (GTP77_10270, A0A7X4HAR5), frc (GTP77_27885, A0A7X4HHA3)
  formyl-CoA + oxalate = oxalyl-CoA + formate [RHEA:16545]
